A KEGG organism pathway
Organism: Alteromonas naphthalenivorans (Prokaryotes > Bacteria > other Gammaproteobacteria > Alteromonas)
The steps and any description are KEGG's general ones. This genome's genes are matched to them by orthology.

Reaction sequence 1
(1) UMP <=> UDP. ATP + UMP <=> ADP + UDP (R00158, EC 2.7.4.22). Catalysed by uridylate kinase: pyrH (ambt_13695).
(2) UDP <=> UTP. ATP + UDP <=> ADP + UTP (R00156, EC 2.7.4.6). Catalysed by nucleoside-diphosphate kinase: ambt_03950.
(3) UTP => CTP. ATP + UTP + Ammonia <=> ADP + Orthophosphate + CTP (R00571, EC 6.3.4.2). Catalysed by CTP synthase: pyrG (ambt_13975). Alternatively: ATP + UTP + L-Glutamine + H2O <=> ADP + Orthophosphate + CTP + L-Glutamate (R00573, EC 6.3.4.2). Catalysed by CTP synthase: pyrG.
(4) CTP <=> CDP. ATP + CDP <=> ADP + CTP (R00570, EC 2.7.4.6). Catalysed by nucleoside-diphosphate kinase: ambt_03950.

Reaction sequence 2
(1) ADP => dADP. dADP + Thioredoxin disulfide + H2O <=> Thioredoxin + ADP (R02017, EC 1.17.4.1). Catalysed by ribonucleoside-diphosphate reductase alpha chain: ambt_08540; ribonucleoside-diphosphate reductase beta chain: nrdB (ambt_08545).
(2) dADP => dATP. ATP + dADP <=> ADP + dATP (R01137, EC 2.7.4.6). Catalysed by nucleoside-diphosphate kinase: ambt_03950.
(3) New starting compound: GDP => dGDP. dGDP + Thioredoxin disulfide + H2O <=> GDP + Thioredoxin (R02019, EC 1.17.4.1). Catalysed by ribonucleoside-diphosphate reductase alpha chain: ambt_08540; ribonucleoside-diphosphate reductase beta chain: nrdB.
(4) dGDP => dGTP. ATP + dGDP <=> ADP + dGTP (R01857, EC 2.7.4.6). Catalysed by nucleoside-diphosphate kinase: ambt_03950.
(5) New starting compound: CDP => dCDP. dCDP + Thioredoxin disulfide + H2O <=> Thioredoxin + CDP (R02024, EC 1.17.4.1). Catalysed by ribonucleoside-diphosphate reductase alpha chain: ambt_08540; ribonucleoside-diphosphate reductase beta chain: nrdB.
(6) dCDP <=> dCTP. ATP + dCDP <=> ADP + dCTP (R02326, EC 2.7.4.6). Catalysed by nucleoside-diphosphate kinase: ambt_03950.
(7) New starting compound: UDP => dUDP. dUDP + Thioredoxin disulfide + H2O <=> Thioredoxin + UDP (R02018, EC 1.17.4.1). Catalysed by ribonucleoside-diphosphate reductase alpha chain: ambt_08540; ribonucleoside-diphosphate reductase beta chain: nrdB.
(8) dUDP <=> dUTP. ATP + dUDP <=> ADP + dUTP (R02331, EC 2.7.4.6). Catalysed by nucleoside-diphosphate kinase: ambt_03950.

Reaction sequence 3
(1) L-Glutamine => Carbamoyl phosphate. 2 ATP + L-Glutamine + HCO3- + H2O <=> 2 ADP + Orthophosphate + L-Glutamate + Carbamoyl phosphate (R00575, EC 6.3.5.5). Catalysed by carbamoyl-phosphate synthase large subunit: carB (ambt_11470); carbamoyl-phosphate synthase small subunit: ambt_11475.
(2) Carbamoyl phosphate => N-Carbamoyl-L-aspartate. Carbamoyl phosphate + L-Aspartate <=> Orthophosphate + N-Carbamoyl-L-aspartate (R01397, EC 2.1.3.2). Catalysed by aspartate carbamoyltransferase catalytic subunit: ambt_16300.
(3) N-Carbamoyl-L-aspartate <=> (S)-Dihydroorotate. (S)-Dihydroorotate + H2O <=> N-Carbamoyl-L-aspartate (R01993, EC 3.5.2.3). Catalysed by dihydroorotase: ambt_19705.
(4) (S)-Dihydroorotate <=> Orotate. (S)-Dihydroorotate + Quinone <=> Orotate + Hydroquinone (R01868, EC 1.3.5.2). Catalysed by dihydroorotate dehydrogenase: ambt_08075.
(5) Orotate + 5-Phospho-alpha-D-ribose 1-diphosphate <=> Orotidine 5'-phosphate. Orotidine 5'-phosphate + Diphosphate <=> Orotate + 5-Phospho-alpha-D-ribose 1-diphosphate (R01870, EC 2.4.2.10). Catalysed by orotate phosphoribosyltransferase: pyrE (ambt_21935).
(6) Orotidine 5'-phosphate => UMP. Orotidine 5'-phosphate <=> UMP + CO2 (R00965, EC 4.1.1.23). Catalysed by orotidine-5'-phosphate decarboxylase: ambt_08485.

Reaction sequence 4 (genes listed for only part of it)
(1) UDP => dUDP. Reaction R02018 (ambt_08540, nrdB), as in step 7 of reaction sequence 2.
(2) dUDP <=> dUTP. Reaction R02331 (ambt_03950), as in step 8 of reaction sequence 2.
(3) dUTP => dUMP. Reaction R02100. No gene is listed for this step.
(4) dUMP => dTMP. dUMP + 5,10-Methylenetetrahydrofolate <=> Dihydrofolate + dTMP (R02101, EC 2.1.1.45). Catalysed by thymidylate synthase: ambt_15390.
(5) dTMP => dTDP. ATP + dTMP <=> ADP + dTDP (R02094, EC 2.7.4.9). Catalysed by dTMP kinase: ambt_09960.
(6) dTDP <=> dTTP. ATP + dTDP <=> ADP + dTTP (R02093, EC 2.7.4.6). Catalysed by nucleoside-diphosphate kinase: ambt_03950.

Reaction sequence 5 (genes listed for only part of it)
(1) Uracil <=> 5,6-Dihydrouracil. Reaction R00978 or R00977. No gene is listed for this step.
(2) 5,6-Dihydrouracil <=> 3-Ureidopropionate. 5,6-Dihydrouracil + H2O <=> 3-Ureidopropionate (R02269, EC 3.5.2.2). Catalysed by dihydropyrimidinase: ambt_18355.
(3) 3-Ureidopropionate => beta-Alanine. 3-Ureidopropionate + H2O <=> beta-Alanine + CO2 + Ammonia (R00905, EC 3.5.1.6). Catalysed by beta-ureidopropionase / N-carbamoyl-L-amino-acid hydrolase: ambt_18365.
(4) New starting compound: Thymine <=> (R)-5,6-Dihydrothymine. Reaction R01415 or R11026. No gene is listed for this step.
(5) (R)-5,6-Dihydrothymine <=> (R)-3-Ureidoisobutyrate. (R)-5,6-Dihydrothymine + H2O <=> (R)-3-Ureidoisobutyrate (R03055, EC 3.5.2.2). Catalysed by dihydropyrimidinase: ambt_18355.
(6) (R)-3-Ureidoisobutyrate => (R)-3-Amino-2-methylpropanoate. (R)-3-Ureidoisobutyrate + H2O <=> (R)-3-Amino-2-methylpropanoate + CO2 + Ammonia (R04666, EC 3.5.1.6). Catalysed by beta-ureidopropionase / N-carbamoyl-L-amino-acid hydrolase: ambt_18365.

Further reactions
* Uracil => UMP. UMP + Diphosphate <=> Uracil + 5-Phospho-alpha-D-ribose 1-diphosphate (R00966, EC 2.4.2.9). Catalysed by uracil phosphoribosyltransferase: upp (ambt_03450).
* UMP => Uridine. UMP + H2O <=> Uridine + Orthophosphate (R00963, EC 3.1.3.5). Catalysed by 5'/3'-nucleotidase: ambt_15495.
* Uridine => UMP. ATP + Uridine <=> ADP + UMP (R00964, EC 2.7.1.48). Catalysed by uridine kinase: ambt_00365.
* UMP => Uracil. UMP + H2O <=> Uracil + D-Ribose 5-phosphate (R12955, EC 3.2.2.10). Catalysed by pyrimidine/purine-5'-nucleotide nucleosidase: ambt_13805.
* Uridine => UMP. UTP + Uridine <=> UDP + UMP (R00967). Catalysed by uridine kinase: ambt_00365.
* Uridine => UMP. GTP + Uridine <=> GDP + UMP (R00968, EC 2.7.1.48). Catalysed by uridine kinase: ambt_00365.
* Uridine => UMP. ITP + Uridine <=> IDP + UMP (R00970). Catalysed by uridine kinase: ambt_00365.
* Uridine <=> Uracil. Uridine + Orthophosphate <=> Uracil + alpha-D-Ribose 1-phosphate (R01876, EC 2.4.2.2). Catalysed by purine/pyrimidine-nucleoside phosphorylase: ambt_09725.
* Uridine => UMP. dGTP + Uridine <=> dGDP + UMP (R01880). Catalysed by uridine kinase: ambt_00365.
* Uridine => UMP. dTTP + Uridine <=> dTDP + UMP (R02097). Catalysed by uridine kinase: ambt_00365.
* Uridine => UMP. dCTP + Uridine <=> dCDP + UMP (R02327). Catalysed by uridine kinase: ambt_00365.
* Uridine => UMP. dUTP + Uridine <=> dUDP + UMP (R02332). Catalysed by uridine kinase: ambt_00365.
* dUMP => dUDP. ATP + dUMP <=> ADP + dUDP (R02098, EC 2.7.4.9). Catalysed by dTMP kinase: ambt_09960.
* dUMP => Deoxyuridine. dUMP + H2O <=> Deoxyuridine + Orthophosphate (R02102, EC 3.1.3.5, 3.1.3.89). Catalysed by 5'/3'-nucleotidase: ambt_15495; 5'-deoxynucleotidase: ambt_05925, ambt_09260.
* Deoxyuridine => dUMP. ATP + Deoxyuridine <=> ADP + dUMP (R02099, EC 2.7.1.21). Catalysed by thymidine kinase: ambt_03465.
* dTMP => Thymidine. dTMP + H2O <=> Thymidine + Orthophosphate (R01569, EC 3.1.3.5, 3.1.3.89). Catalysed by 5'/3'-nucleotidase: ambt_15495; 5'-deoxynucleotidase: ambt_05925, ambt_09260.
* Thymidine => dTMP. ATP + Thymidine <=> ADP + dTMP (R01567, EC 2.7.1.21). Catalysed by thymidine kinase: ambt_03465.
* dTMP => Thymine. dTMP + H2O <=> Thymine + 2-Deoxy-D-ribose 1-phosphate (R12956, EC 3.2.2.10). Catalysed by pyrimidine/purine-5'-nucleotide nucleosidase: ambt_13805.
* Thymidine <=> Thymine + 2-Deoxy-D-ribose 1-phosphate. Thymidine + Orthophosphate <=> Thymine + 2-Deoxy-D-ribose 1-phosphate (R01570, EC 2.4.2.2). Catalysed by purine/pyrimidine-nucleoside phosphorylase: ambt_09725.
* dTTP => dTMP. dTTP + H2O <=> dTMP + Diphosphate (R11323, EC 3.6.1.9, 3.6.1.-). Catalysed by nucleoside triphosphate diphosphatase: ambt_14730; nucleoside triphosphate pyrophosphatase: ambt_17140.
* UTP => UMP. UTP + H2O <=> UMP + Diphosphate (R00662, EC 3.6.1.9, 3.6.1.-). Catalysed by nucleoside triphosphate diphosphatase: ambt_14730; nucleoside triphosphate pyrophosphatase: ambt_17140; UTP pyrophosphatase: ambt_02725.
* CTP => CMP. CTP + H2O <=> CMP + Diphosphate (R00515, EC 3.6.1.9, 3.6.1.-). Catalysed by nucleoside triphosphate diphosphatase: ambt_14730; nucleoside triphosphate pyrophosphatase: ambt_17140.
* CMP => Cytosine. CMP + H2O <=> Cytosine + D-Ribose 5-phosphate (R00510, EC 3.2.2.10). Catalysed by pyrimidine/purine-5'-nucleotide nucleosidase: ambt_13805.
* Cytosine <=> Cytidine. Cytidine + Orthophosphate <=> Cytosine + alpha-D-Ribose 1-phosphate (R02296, EC 2.4.2.2). Catalysed by purine/pyrimidine-nucleoside phosphorylase: ambt_09725.
* Cytidine => CMP. ATP + Cytidine <=> ADP + CMP (R00513, EC 2.7.1.48). Catalysed by uridine kinase: ambt_00365.
* CMP => Cytidine. CMP + H2O <=> Cytidine + Orthophosphate (R00511, EC 3.1.3.5). Catalysed by 5'/3'-nucleotidase: ambt_15495.
* Cytidine => CMP. UTP + Cytidine <=> UDP + CMP (R00516). Catalysed by uridine kinase: ambt_00365.
* CMP <=> CDP. ATP + CMP <=> ADP + CDP (R00512, EC 2.7.4.25). Catalysed by CMP/dCMP kinase: ambt_08515.
* dCMP => Deoxycytidine. dCMP + H2O <=> Deoxycytidine + Orthophosphate (R01664, EC 3.1.3.5, 3.1.3.89). Catalysed by 5'/3'-nucleotidase: ambt_15495; 5'-deoxynucleotidase: ambt_05925, ambt_09260.
* dCMP <=> dCDP. ATP + dCMP <=> ADP + dCDP (R01665, EC 2.7.4.25). Catalysed by CMP/dCMP kinase: ambt_08515.
* 2'-Deoxy-5-hydroxymethylcytidine-5'-diphosphate => 2'-Deoxy-5-hydroxymethylcytidine-5'-triphosphate. 2'-Deoxy-5-hydroxymethylcytidine-5'-diphosphate + ATP <=> 2'-Deoxy-5-hydroxymethylcytidine-5'-triphosphate + ADP (R00139, EC 2.7.4.6). Catalysed by nucleoside-diphosphate kinase: ambt_03950.
* Deoxycytidine => Deoxyuridine. Deoxycytidine + H2O <=> Deoxyuridine + Ammonia (R02485, EC 3.5.4.5). Catalysed by cytidine deaminase: ambt_07150.
* dCTP => dUTP. dCTP + H2O <=> dUTP + Ammonia (R02325, EC 3.5.4.13). Catalysed by dCTP deaminase: dcd (ambt_05235).
* Cytidine => CMP. GTP + Cytidine <=> GDP + CMP (R00517, EC 2.7.1.48). Catalysed by uridine kinase: ambt_00365.
* Cytidine => CMP. dATP + Cytidine <=> dADP + CMP (R01548). Catalysed by uridine kinase: ambt_00365.
* Cytidine => Uridine. Cytidine + H2O <=> Uridine + Ammonia (R01878, EC 3.5.4.5). Catalysed by cytidine deaminase: ambt_07150.
* Cytidine => CMP. dGTP + Cytidine <=> dGDP + CMP (R02091). Catalysed by uridine kinase: ambt_00365.
* Cytidine => CMP. dCTP + Cytidine <=> dCDP + CMP (R02371). Catalysed by uridine kinase: ambt_00365.
* Cytidine => CMP. dUTP + Cytidine <=> dUDP + CMP (R02372). Catalysed by uridine kinase: ambt_00365.
* 3'-UMP => Uridine. 3'-UMP + H2O <=> Uridine + Orthophosphate (R01877, EC 3.1.3.6). Catalysed by 5'/3'-nucleotidase: ambt_15495.
* 3'-CMP => Cytidine. 3'-CMP + H2O <=> Cytidine + Orthophosphate (R02370, EC 3.1.3.6). Catalysed by 5'/3'-nucleotidase: ambt_15495.

Name of this pathway: Pyrimidine metabolism - Alteromonas naphthalenivorans
KEGG pathway alt00240
Class: Metabolism > Nucleotide metabolism

Modules complete in this genome
* Pyrimidine ribonucleotide biosynthesis, UMP => UDP/UTP,CDP/CTP (M00052)
* Deoxyribonucleotide biosynthesis, ADP/GDP/CDP/UDP => dATP/dGTP/dCTP/dUTP (M00053)
